RNA biosynthesis > RNA polymerase II-dependent transcription > transcription initiation
Daucus carota, MapMan bin assignment (PLAZA 5.0)

Identifier: 15.3.3
Parent bin: RNA biosynthesis > RNA polymerase II-dependent transcription
Child terms with annotated genes: RNA biosynthesis > RNA polymerase II-dependent transcription > transcription initiation > TFIIa basal transcription factor heterodimer (2); RNA biosynthesis > RNA polymerase II-dependent transcription > transcription initiation > TFIIe basal transcription factor heterodimer (4); RNA biosynthesis > RNA polymerase II-dependent transcription > transcription initiation > TFIIf basal transcription factor heterodimer (2); RNA biosynthesis > RNA polymerase II-dependent transcription > transcription initiation > TFIIh basal transcription factor complex (10); RNA biosynthesis > RNA polymerase II-dependent transcription > transcription initiation > TATA box-binding protein (TBP) regulation (4); RNA biosynthesis > RNA polymerase II-dependent transcription > transcription initiation > SNAP snRNA transcription factor complex (6)

RNA biosynthesis > RNA polymerase II-dependent transcription > transcription initiation > TFIIa basal transcription factor heterodimer (2):
DCAR_006444, DCAR_018926

RNA biosynthesis > RNA polymerase II-dependent transcription > transcription initiation > TFIIe basal transcription factor heterodimer (4):
DCAR_006753 DCAR_015131 DCAR_000683 DCAR_011343

RNA biosynthesis > RNA polymerase II-dependent transcription > transcription initiation > TFIIf basal transcription factor heterodimer (2):
- DCAR_009952
- DCAR_025996

RNA biosynthesis > RNA polymerase II-dependent transcription > transcription initiation > TFIIh basal transcription factor complex (10):
DCAR_002182 DCAR_002738 DCAR_005566 DCAR_011379 DCAR_014801 DCAR_015555 DCAR_017415 DCAR_017597 DCAR_019992 DCAR_028090

RNA biosynthesis > RNA polymerase II-dependent transcription > transcription initiation > TATA box-binding protein (TBP) regulation (4):
DCAR_002184 DCAR_006595 DCAR_023145 DCAR_025311

RNA biosynthesis > RNA polymerase II-dependent transcription > transcription initiation > SNAP snRNA transcription factor complex (6):
DCAR_005622, DCAR_017779, DCAR_024762, DCAR_028712, DCAR_028981, DCAR_031515
